Betaine biosynthesis via choline pathway in Psilopogon haemacephalus

Class: Amine and polyamine biosynthesis. Proteins placed by automatic annotation (unreviewed entries).

Sub-pathway: betaine aldehyde from choline (cytochrome c reductase route)
Step 1 of 1: choline dehydrogenase (EC 1.1.99.1). Genes: Chdh (PSIHAE_R04499, A0A7K9CNX8)
  choline + A = betaine aldehyde + AH2 [RHEA:17433]
